Organism: Homo sapiens

Predicted complexes listed under this subunit:
ELAPOR2, PROM1, [this subunit], ARMH4 [hu.MAP3]

Subunit: USF3